MapMan bin: Lipid metabolism > lipid trafficking > fatty acid transporter (ABCA)
Species: Brassica oleracea
Database: MapMan bin assignment (PLAZA 5.0)
Identifier: 5.8.5
Parent bin: Lipid metabolism > lipid trafficking

Genes assigned to this bin (5):
- BolC7t45066H
- BolC3t19492H
- BolC1t03501H
- BolC7t45064H
- BolC1t03198H
